Galactose metabolism in Flagellimonas hymeniacidonis

Class: Carbohydrate metabolism. Proteins placed by automatic annotation (unreviewed entries).

Member: UDP-glucose--hexose-1-phosphate uridylyltransferase (EC 2.7.7.12). Genes: FVB32_10060 (A0A5C8V0E2)
  alpha-D-galactose 1-phosphate + UDP-alpha-D-glucose = alpha-D-glucose 1-phosphate + UDP-alpha-D-galactose [RHEA:13989]
Member: UDP-glucose 4-epimerase (EC 5.1.3.2). Genes: galE (FVB32_02240, A0A5C8V785)
  UDP-alpha-D-glucose = UDP-alpha-D-galactose [RHEA:22168]
